Oxidative phosphorylation in Mucor saturninus

Class: Energy metabolism. Proteins placed by automatic annotation (unreviewed entries).

Member: cytochrome-c oxidase (EC 7.1.1.9). Genes: INT47_004848 (A0A8H7UZ41)
  4 Fe(II)-[cytochrome c] + O2 + 8 H(+)(in) = 4 Fe(III)-[cytochrome c] + 2 H2O + 4 H(+)(out) [RHEA:11436]
Other members. Genes: INT47_001999 (A0A8H7QZM1), INT47_010135 (A0A8H7RBR2), INT47_009334 (A0A8H7V3M8)
